IMP biosynthesis via salvage pathway in Streptococcus pseudoporcinus LQ 940-04

Class: Purine metabolism. Proteins placed by automatic annotation (unreviewed entries).

Sub-pathway: IMP from hypoxanthine
Step 1 of 1: hypoxanthine phosphoribosyltransferase (EC 2.4.2.8). Genes: hpt (STRPS_0948, G5KAH1)
  GMP + diphosphate = guanine + 5-phospho-alpha-D-ribose 1-diphosphate [RHEA:25424]
  IMP + diphosphate = hypoxanthine + 5-phospho-alpha-D-ribose 1-diphosphate [RHEA:17973]
